# Protein modification > phosphorylation > CAMK protein kinase superfamily > protein kinase (GRIK)

Organism: Sequoiadendron giganteum
Source: MapMan bin assignment (PLAZA 5.0)

Genes assigned to this bin (4):
SEGI_03957, SEGI_36554, SEGI_01883, SEGI_17972

Identifier: 18.4.5.9
Parent bin: Protein modification > phosphorylation > CAMK protein kinase superfamily
